CDK-mediated phosphorylation and removal of Cdc6

Organism: Canis familiaris
Source: Reactome R-CFA-69017

Inferred computationally, by protein orthology, from the curated human pathway; names of forms and residue numbers follow that pathway's proteins.

Parent pathway: Switching of origins to a post-replicative state

PMID: 11046155, 12045100

Steps in order:

1. Cdc6 protein is phosphorylated by CDK
CDC6 + ATP => p-CDC6 + ADP
Location: nucleoplasm
Catalysed by: CCNA:p-T160-CDK2,CCNE:p-T160-CDK2, cyclin-dependent protein serine/threonine kinase activity (EC 2.7.11.22)
Where:
  p-CDC6: with phosphorylated residue
  CCNA:p-T160-CDK2,CCNE:p-T160-CDK2 = any of CCNA:p-T160-CDK2, Cyclin E:p-T160-CDK2
  CCNA:p-T160-CDK2 = complex of CCNA, phospho-CDK2
  CCNA = any of CCNA1, CCNA2
  phospho-CDK2: with O-phospho-L-threonine at 160
  Cyclin E:p-T160-CDK2 = complex of phospho-CDK2, Cyclin E
  Cyclin E = any of CCNE1, CCNE2
PMID: 10339564
Leads to: step 2

2. Phosphorylated Cdc6 is exported from the nucleus
p-CDC6 [nucleoplasm] => p-CDC6 [cytosol]
PMID: 10339564
Leads to: step 3

3. Cytoplasmic phosphorylated Cdc6 is ubiquitinated by the anaphase-promoting complex
p-CDC6 + ATP + ubiquitin => ubiquitinated Cdc6
Location: cytosol
Catalysed by: phospho-APC/C:Cdh1 complex, ubiquitin protein ligase activity (EC 2.3.2.-)
Where:
  ubiquitin = any of RPS27A(1-76) homologue A0A8I3NUE4, UBA52(1-76) homologue A0A8I3PFZ3, RPS27A(1-76), UBA52(1-76)
  ubiquitinated Cdc6 = complex of ubiquitin, CDC6
  phospho-APC/C:Cdh1 complex = complex of phosphorylated anaphase promoting complex (APC/C), FZR1
  phosphorylated anaphase promoting complex (APC/C) = complex of ANAPC4, UBE2C, ANAPC15, ANAPC5, CDC16, ANAPC10, ANAPC1, UBE2S, CDC26, ANAPC11, CDC23 (GFRA3), ANAPC16, ANAPC2 (TMEM210), UBE2E1, CDC27, ANAPC7, UBE2D1 (LOC119876769)
PMID: 10995389
Leads to: step 4

4. Ubiquitinated Cdc6 is degraded by the proteasome
ubiquitinated Cdc6 => ubiquitin
Location: cytosol
Catalysed by: 26S proteasome, endopeptidase activity
Where:
  26S proteasome = complex of 19S regulatory particle, 20S core particle
  19S regulatory particle = complex of 19S RP lid, 19S RP base
  19S RP lid = complex of 19S RP lid particle 2, PSMD8
  19S RP lid particle 2 = complex of 19S RP Lid Module 1, 19S RP lid particle 3
  19S RP Lid Module 1 = complex of PSMD7:PSMD12:PSMD13:PSMD14, PSMD11
  PSMD7:PSMD12:PSMD13:PSMD14 = complex of Ghost homologue of PSMD14, PSMD7, PSMD13, PSMD12
  19S RP lid particle 3 = complex of PSMD6, Ghost homologue of SEM1, PSMD3
  19S RP base = complex of PSMC2:PSMC1:PSMD2, PSMC4:PSMC5, PSMD1, ADRM1, PSMC3:PSMC6
  PSMC2:PSMC1:PSMD2 = complex of PSMD2, PSMC2:PSMC1
  PSMC2:PSMC1 = complex of PSMC2, Homologues of PSMC1
  Homologues of PSMC1 = any of PSMC1, A0A8I3P6M7
  PSMC4:PSMC5 = complex of PSMC5, PSMC4
  PSMC3:PSMC6 = complex of PSMC6, PSMC3
  20S core particle = complex of 2 20S CP inner ring, 2 20S CP outer ring
  20S CP inner ring = complex of PSMB7(44-277), PSMB1(29-241), PSMB3, PSMB6(35-239), Ghost homologue of PSMB4, PSMB5(60-263), PSMB2
  20S CP outer ring = complex of PSMA5, PSMA2, PSMA1, Homologues of PSMA6, PSMA7, PSMA4, PSMA3
  Homologues of PSMA6 = any of PSMA6 (LOC100686569), A0A8I3PJW0
PMID: 11046155

Members (59): A0A8I3NUE4, A0A8I3P6M7, A0A8I3PFZ3, A0A8I3PJW0, ADRM1, ANAPC1, ANAPC10, ANAPC11, ANAPC15, ANAPC16, ANAPC4, ANAPC5, ANAPC7, CCNA1, CCNA2, CCNE1, CCNE2, CDC16, CDC26, CDC27, CDC6, CDK2, FZR1, GFRA3, LOC100686569, LOC119876769, PSMA1, PSMA2, PSMA3, PSMA4, PSMA5, PSMA7, PSMB1, PSMB2, PSMB3, PSMB5, PSMB6, PSMB7, PSMC1, PSMC2, PSMC3, PSMC4, PSMC5, PSMC6, PSMD1, PSMD11, PSMD12, PSMD13, PSMD2, PSMD3, PSMD6, PSMD7, PSMD8, RPS27A, TMEM210, UBA52, UBE2C, UBE2E1, UBE2S